A KEGG organism pathway
Organism: Macaca thibetana thibetana (Pere David's macaque) (Eukaryotes > Animals > Mammals > Primates)
Projected from a reference pathway through KEGG orthologs, so not all of it need apply to this organism.

Interactions and regulation (reference wiring, genes placed by orthology)
  RET/CCDC6/NCOA4 acts indirectly on HRAS/KRAS/NRAS.
  HRAS/KRAS/NRAS activates BRAF.
  BRAF activates MAP2K1/MAP2K2 by phosphorylation.
  MAP2K1/MAP2K2 activates MAPK1/MAPK3 by phosphorylation.
  NTRK1 group (NTRK1, TPM3, TPR, TFG) acts indirectly on HRAS/KRAS/NRAS.
  PPARG/PAX8 binds RXRA/RXRB/RXRG.
  TP53 has lost its interaction with CDKN1A, GADD45G/GADD45A/GADD45B, BAX, BAK1, DDB2 and POLK.
  CTNNB1 dissociates from CDH1.
  CTNNB1 activates TCF7 group (TCF7, TCF7L1, TCF7L2, LEF1).
  TCF7 group induces expression of MYC and CCND1.

Genes
  CTNNB1 (126948505): catenin beta 1 [K02105]
  BAX (126943600): apoptosis regulator BAX isoform X1 [K02159]
  TCF7 (126955989): transcription factor 7 [K02620]
  HRAS (126935869): GTPase HRas isoform X1 [K02833]
  NTRK1 (126948042): neurotrophic tyrosine kinase receptor type 1 [K03176; EC 2.7.10.1]
  POLK (126957066): DNA polymerase kappa [K03511; EC 2.7.7.7]
  BRAF (126949633): B-Raf proto-oncogene serine/threonine-protein kinase [K04365; EC 2.7.11.1]
  MAP2K1 (126957976): mitogen-activated protein kinase kinase 1 [K04368; EC 2.7.12.2]
  MAP2K2 (126942673): mitogen-activated protein kinase kinase 2 [K04369; EC 2.7.12.2]
  MAPK1 (126929669): mitogen-activated protein kinase 1 [K04371; EC 2.7.11.24]
  MAPK3 (126944456): mitogen-activated protein kinase 3 isoform X1 [K04371; EC 2.7.11.24]
  MYC (126960612): Myc proto-oncogene protein [K04377]
  GADD45G (126937334): growth arrest and DNA damage-inducible protein GADD45 gamma [K04402]
  GADD45A (126939469): growth arrest and DNA damage-inducible protein GADD45 alpha [K04402]
  GADD45B (126942832): growth arrest and DNA damage-inducible protein GADD45 beta [K04402]
  TP53 (126939707): cellular tumor antigen p53 isoform X1 [K04451]
  TCF7L1 (126933391): transcription factor 7-like 1 [K04490]
  TCF7L2 (126962827): transcription factor 7-like 2 [K04491]
  LEF1 (126954934): lymphoid enhancer-binding factor 1 [K04492]
  CCND1 (126935963): G1/S-specific cyclin-D1 [K04503]
  RET (126962192): proto-oncogene tyrosine-protein kinase Ret [K05126; EC 2.7.10.1]
  CDH1 (126944055): cadherin-1 [K05689]
  CDKN1A (126952813): cyclin-dependent kinase inhibitor 1A [K06625]
  KRAS (126931572): GTPase KRas [K07827]
  NRAS (126930824): GTPase NRas [K07828]
  RXRA (126936987): retinoid X receptor alpha [K08524]
  RXRB (126952745): retinoid X receptor beta [K08525]
  RXRG (126941840): retinoid X receptor gamma [K08526]
  PPARG (126949058): peroxisome proliferator-activated receptor gamma [K08530]
  CCDC6 (126962147): coiled-coil domain-containing protein 6 [K09288]
  NCOA4 (126963212): nuclear receptor coactivator 4 isoform X1 [K09289]
  TPM3 (126934335): tropomyosin alpha-3 chain isoform X1 [K09290]
  TPR (126950086): nucleoprotein TPR [K09291]
  TFG (126949302): protein TFG isoform X1 [K09292]
  PAX8 (126933492): paired box protein Pax-8 isoform X1 [K09293]
  DDB2 (126936385): DNA damage-binding protein 2 [K10140]
  BAK1 (126952802): bcl-2 homologous antagonist/killer [K14021]

Name of this pathway: Thyroid cancer - Macaca thibetana thibetana (Pere David's macaque)
KEGG pathway mthb05216
Class: Human Diseases > Cancer: specific types
